Lipids in Legionella wadsworthii DSM 21896 ATCC 33877
Subsystem of EMBL GEMs Legionella wadsworthii DSM 21896 ATCC 33877, a genome-scale metabolic model of Legionella wadsworthii DSM 21896 ATCC 33877. It holds 7 reactions and 5 genes.
The model file names no subsystems; reactions are grouped by the subsystem or pathway that their identifiers have in BiGG, VMH, KEGG or MetaCyc, so a group may be only a fragment of its pathway.

1. Acetyl CoA C acyltransferase  decanoyl CoA, EC 2.3.1.16
   Acetyl-CoA + Decanoyl CoA ⇌ 3-Oxododecanoyl-CoA + CoA  (cytosol)
   Genes: WP_031566178.1

2. Acetyl CoA C acyltransferase  dodecanoyl CoA
   Acetyl-CoA + Dodecanoyl CoA n C120CoA ⇌ 3-Oxotetradecanoyl-CoA + CoA  (cytosol)
   Genes: WP_031566178.1

3. Acyl CoA dehydrogenase  2 methylbutnoyl CoA, EC 1.3.99.2
   O2 + 2 2-Methylbutanoyl-CoA → 2 H2O + 2 Trans-2-Methylbut-2-enoyl-CoA  (cytosol)

4. Acyl CoA dehydrogenase  decanoyl CoA, EC 1.1.1, 1.3.99.3
   NAD+ + Decanoyl CoA ⇌ Trans-Dec-2-enoyl-CoA + H+ + NADH  (cytosol)
   Genes: WP_031567780.1

5. Acyl CoA dehydrogenase  dodecanoyl CoA
   NAD+ + Dodecanoyl CoA n C120CoA ⇌ H+ + NADH + Trans Dodec 2 enoyl CoA  (cytosol)
   Genes: WP_031567780.1

6. 3 hydroxyacyl CoA dehydrogenase
   NAD+ + 3-Hydroxy-2-methylpropanoate → H+ + NADH + S Methylmalonate semialdehyde  (cytosol)
   Genes: WP_031566180.1

7. B-ketoacyl synthetase (n-C14:0), EC 2.3.1.41
   Acetyl-CoA + 17 H+ + 6 Malonyl-CoA + 12 NADPH → 6 CO2 + 7 CoA + 5 H2O + 12 NADP+ + Tetradecanoate (n-C14:0)  (cytosol)
   Genes: WP_031563344.1 and WP_031564302.1

Genes: WP_031566178.1, WP_031567780.1, WP_031566180.1, WP_031563344.1, WP_031564302.1